# Cyanoamino acid metabolism - Cyanobacterium endosymbiont of Rhopalodia gibberula
KEGG pathway cer00460
Organism: Cyanobacterium endosymbiont of Rhopalodia gibberula (Prokaryotes > Bacteria > Cyanobacteriota > unclassified Cyanobacteria)
Projected from a reference pathway through KEGG orthologs, so not all of it need apply to this organism.
Class: Metabolism > Metabolism of other amino acids

## Reactions
* L-Asparagine => L-Aspartate. L-Asparagine + H2O <=> L-Aspartate + Ammonia (R00485, EC 3.5.1.1). Catalysed by L-asparaginase: RGRSB_0011.
* Dhurrin => (S)-4-Hydroxymandelonitrile. Dhurrin + H2O <=> (S)-4-Hydroxymandelonitrile + beta-D-Glucose (R10035, EC 3.2.1.21). Catalysed by beta-glucosidase: RGRSB_0186.
* Glycine <=> L-Serine. 5,10-Methylenetetrahydrofolate + Glycine + H2O <=> Tetrahydrofolate + L-Serine (R00945, EC 2.1.2.1). Catalysed by glycine hydroxymethyltransferase: glyA (RGRSB_1129).
* Prunasin => Mandelonitrile. Prunasin + H2O <=> Mandelonitrile + D-Glucose (R02558, EC 3.2.1.21). Catalysed by beta-glucosidase: RGRSB_0186.
* Amygdalin => Prunasin. Prunasin + D-Glucose <=> Amygdalin + H2O (R02985, EC 3.2.1.21). Catalysed by beta-glucosidase: RGRSB_0186.
* Lotaustralin => (2R)-2-Hydroxy-2-methylbutanenitrile. Lotaustralin + H2O <=> (2R)-2-Hydroxy-2-methylbutanenitrile + beta-D-Glucose (R10039, EC 3.2.1.21). Catalysed by beta-glucosidase: RGRSB_0186.
* Linamarin => Acetone cyanohydrin. Linamarin + H2O <=> Acetone cyanohydrin + beta-D-Glucose (R10040, EC 3.2.1.21). Catalysed by beta-glucosidase: RGRSB_0186.
